Organism: Pannonibacter indicus. Proteins placed by automatic annotation (unreviewed entries).

Sub-pathway: UDP-alpha-D-glucuronate from UDP-alpha-D-glucose
Step 1 of 1: UDP-glucose 6-dehydrogenase (EC 1.1.1.22). Genes: Ga0061067_10886 (A0A0K6I3X4)
  UDP-alpha-D-glucose + 2 NAD(+) + H2O = UDP-alpha-D-glucuronate + 2 NADH + 3 H(+) [RHEA:23596]

Pathway: UDP-alpha-D-glucuronate biosynthesis (nucleotide-sugar biosynthesis) in Pannonibacter indicus.
